Nucleotide Salvage Pathway in Asaia bogorensis NBRC 16594
Subsystem of EMBL GEMs Asaia bogorensis NBRC 16594, a genome-scale metabolic model of Asaia bogorensis NBRC 16594. It holds 69 reactions and 46 genes.
The model file names no subsystems; reactions are grouped by the subsystem or pathway that their identifiers have in BiGG, VMH, KEGG or MetaCyc, so a group may be only a fragment of its pathway.

- Adenosine + H+ + H2O -> Inosine + Ammonium in the cytosol. Adenosine deaminase (EC 3.5.4.4), encoded by Asbog_RS10535 [WP_062165103_1].
- H2O + Inosine -> Hypoxanthine + D-Ribose in the cytosol. Inosine hydrolase (EC 3.2.2.8), encoded by Asbog_RS02120 [WP_023979698_1] or WP_083510916.1.
- H2O + Hypoxanthine + Nicotinamide adenine dinucleotide -> H+ + Nicotinamide adenine dinucleotide - reduced + Xanthine in the cytosol. Hypoxanthine dehydrogenase (EC 1.17.1.4), encoded by xdhA [WP_062165102_1] and WP_083510833.1.
- H2O + Nicotinamide adenine dinucleotide + Xanthine -> H+ + Nicotinamide adenine dinucleotide - reduced + Urate in the cytosol. Xanthine dehydrogenase (EC 1.17.1.4), encoded by xdhA [WP_062165102_1] and WP_083510833.1.
- 5-Phospho-alpha-D-ribose 1-diphosphate + Xanthine -> Diphosphate + Xanthosine 5'-phosphate in the cytosol. Xanthine phosphoribosyltransferase (EC 2.4.2.8), encoded by gpt [WP_023978602_1].
- Hypoxanthine + 5-Phospho-alpha-D-ribose 1-diphosphate -> IMP + Diphosphate in the cytosol. Hypoxanthine phosphoribosyltransferase (Hypoxanthine) (EC 2.4.2.8), encoded by gpt [WP_023978602_1].
- AMP + ATP <-> 2 ADP in the cytosol. Adenylate kinase (EC 2.7.4.3), encoded by Asbog_RS03715 [WP_062164122_1].
- AMP + GTP <-> ADP + GDP in the cytosol. Adentylate kinase (GTP) (EC 2.7.4.4), encoded by Asbog_RS03715 [WP_062164122_1].
- ATP -> CAMP + Diphosphate in the cytosol. Adenylate cyclase (EC 4.6.1.1), no gene assigned.
- CAMP + H2O -> AMP + H+ in the cytosol. 3',5'-cyclic-nucleotide phosphodiesterase (EC 3.1.4.53), encoded by Asbog_RS05610 [WP_062164383_1] or WP_062165635.1.
- Adenosine + ATP -> ADP + AMP + H+ in the cytosol. Adenosine kinase (EC 2.7.1.74), encoded by Asbog_RS00950 [WP_062163756_1] or Asbog_RS03715 [WP_062164122_1].
- AMP + H2O -> Adenine + Alpha-D-Ribose 5-phosphate in the cytosol. AMP nucleosidase (EC 3.2.2.4), encoded by WP_062165838.1.
- Adenine + H+ + H2O -> Hypoxanthine + Ammonium in the cytosol. Adenine deaminase (EC 3.5.4.2), encoded by ade [WP_062165894_1].
- Adenine + 5-Phospho-alpha-D-ribose 1-diphosphate -> AMP + Diphosphate in the cytosol. Adenine phosphoribosyltransferase (EC 2.4.2.8), encoded by Asbog_RS02585 [WP_062163981_1].
- Adenosine + Phosphate <-> Adenine + Alpha-D-Ribose 1-phosphate in the cytosol. Purine-nucleoside phosphorylase (Adenosine) (EC 2.4.2.1), encoded by Asbog_RS12850 [WP_062165428_1].
- ATP + H+ + H2O -> ITP + Ammonium in the cytosol. ATP amine hydrolysis (spontaneous) (EC 3.5.4.18), spontaneous (no gene).
- AMP + ITP <-> ADP + IDP in the cytosol. Adentylate kinase (ITP), encoded by Asbog_RS03715 [WP_062164122_1].
- H2O + ITP -> H+ + IMP + Diphosphate in the cytosol. Nucleoside triphosphate pyrophosphorylase (itp) (EC 3.6.1.8), encoded by rdgB [WP_062165987_1].
- Cytosine + H+ + H2O -> Ammonium + Uracil in the cytosol. Cytosine deaminase (EC 3.5.4.1), encoded by Asbog_RS00090 [WP_062165591_1].
- 5-Phospho-alpha-D-ribose 1-diphosphate + Uracil -> Diphosphate + UMP in the cytosol. Uracil phosphoribosyltransferase (EC 2.4.2.9), encoded by upp [WP_023978953_1].
- ATP + UMP <-> ADP + UDP in the cytosol. UMP kinase (EC 2.7.4.4), encoded by pyrH [WP_031240659_1] or cmk [WP_062165033_1].
- Cytidine + H+ + H2O -> Ammonium + Uridine in the cytosol. Cytidine deaminase (EC 3.5.4.5), encoded by WP_083510794.1.
- ATP + Uridine -> ADP + H+ + UMP in the cytosol. Uridine kinase  ATPUridine (EC 2.7.1.48), encoded by Asbog_RS08155 [WP_062164758_1].
- GTP + Uridine -> GDP + H+ + UMP in the cytosol. Uridine kinase (GTP:Uridine) (EC 2.7.1.48), encoded by Asbog_RS08155 [WP_062164758_1].
- ATP + Cytidine -> ADP + CMP + H+ in the cytosol. ATP:cytidine 5'-phosphotransferase (EC 2.7.1.48), encoded by Asbog_RS08155 [WP_062164758_1].
- Cytidine + GTP -> CMP + GDP + H+ in the cytosol. Cytidine kinase (GTP) (EC 2.7.1.48), encoded by Asbog_RS08155 [WP_062164758_1].
- ATP + CMP <-> ADP + CDP in the cytosol. Cytidylate kinase (CMP) (EC 2.7.4.25), encoded by cmk [WP_062165033_1].
- ATP + CDP <-> ADP + CTP in the cytosol. Nucleoside-diphosphate kinase (ATP:CDP) (EC 2.7.4.6), encoded by ndk [WP_023978403_1].
- CTP + H2O -> CMP + H+ + Diphosphate in the cytosol. Nucleoside triphosphate pyrophosphorylase (ctp) (EC 3.6.1.8), encoded by Asbog_RS09435 [WP_062164957_1] or Asbog_RS13150 [WP_062165471_1] or WP_062165679.1.
- CDP + Reduced thioredoxin -> DCDP + H2O + Oxidized thioredoxin in the cytosol. Ribonucleoside-diphosphate reductase (CDP) (EC 1.17.4.1), encoded by trxA [WP_031240847_1] or Asbog_RS00835 [WP_062163746_1] or Asbog_RS13920 [WP_062165558_1] or (Asbog_RS08255 [WP_062164769_1] and Asbog_RS08265 [WP_083510969_1]).
- ATP + DCMP <-> ADP + DCDP in the cytosol. Cytidylate kinase (dCMP) (EC 2.7.4.25), encoded by cmk [WP_062165033_1].
- ATP + DCDP <-> ADP + DCTP in the cytosol. Nucleoside-diphosphate kinase (ATP:dCDP) (EC 2.7.4.6), encoded by ndk [WP_023978403_1].
- DCTP + H+ + H2O -> DUTP + Ammonium in the cytosol. DCTP deaminase (EC 3.5.4.13), encoded by dcd [WP_023979878_1].
- DUTP + H2O -> DUMP + H+ + Diphosphate in the cytosol. DUTP diphosphatase (EC 3.6.1.23), encoded by dut [WP_062164427_1].
- ATP + DUDP <-> ADP + DUTP in the cytosol. Nucleoside-diphosphate kinase (ATP:dUDP) (EC 2.7.4.6), encoded by ndk [WP_023978403_1].
- DCTP + H2O -> DCMP + H+ + Diphosphate in the cytosol. Nucleoside triphosphate pyrophosphorylase (dctp) (EC 3.6.1.65), encoded by Asbog_RS09435 [WP_062164957_1] or Asbog_RS13150 [WP_062165471_1] or WP_062165679.1.
- Deoxycytidine + H+ + H2O -> Deoxyuridine + Ammonium in the cytosol. Deoxycytidine deaminase (EC 3.5.4.5), encoded by WP_083510794.1.
- ATP + Deoxyuridine -> ADP + DUMP + H+ in the cytosol. Deoxyuridine kinase (ATP:Deoxyuridine) (EC 2.7.1.21), encoded by WP_062164751.1.
- 2 GTP -> 2 Diphosphate + Cyclic diguanosine monophosphate in the cytosol. Diguanylate cyclase, encoded by ntrX [WP_023977890_1] or phoB [WP_023979056_1] or WP_062164287.1 or Asbog_RS05610 [WP_062164383_1] or Asbog_RS09720 [WP_062164992_1] or WP_062165600.1 or WP_083510684.1.
- GTP + 2 H2O -> GMP + 2 H+ + 2 Phosphate in the cytosol. GTP diphosphohydrolase (EC 3.6.1.5), encoded by Asbog_RS09385 [WP_062165850_1].
- ATP + GMP <-> ADP + GDP in the cytosol. Guanylate kinase (GMP:ATP) (EC 2.7.4.8), encoded by gmk [WP_083510656_1].
- GTP + H+ + H2O -> Ammonium + XTP in the cytosol. GTP amine hydrolysis (spontaneous), spontaneous (no gene).
- H2O + XTP -> H+ + Diphosphate + Xanthosine 5'-phosphate in the cytosol. Nucleoside triphosphate pyrophosphorylase (xtp) (EC 3.6.1.66), encoded by rdgB [WP_062165987_1].
- Guanine + H+ + H2O -> Ammonium + Xanthine in the cytosol. Guanine deaminase (EC 3.5.4.3), encoded by guaD [WP_062164319_1] or Asbog_RS07390 [WP_062164636_1].
- Guanine + 5-Phospho-alpha-D-ribose 1-diphosphate -> GMP + Diphosphate in the cytosol. Guanine phosphoribosyltransferase (EC 2.4.2.8), encoded by gpt [WP_023978602_1] or Asbog_RS02585 [WP_062163981_1].
- H2O + 5-Phosphoguanylyl(3->5)guanosine -> 2 GMP + H+ in the cytosol. Linear diguanylate phosphodiesterase, no gene assigned.
- ATP + GDP <-> ADP + GTP in the cytosol. Nucleoside-diphosphate kinase (ATP:GDP) (EC 2.7.4.6), encoded by ndk [WP_023978403_1].
- ATP + UDP <-> ADP + UTP in the cytosol. Nucleoside-diphosphate kinase (ATP:UDP) (EC 2.7.4.6), encoded by ndk [WP_023978403_1].
- H2O + UTP -> H+ + Diphosphate + UMP in the cytosol. Nucleoside triphosphate pyrophosphorylase (utp) (EC 3.6.1.8), encoded by WP_062165679.1.
- ATP + H+ + Nicotinate D-ribonucleotide <-> Deamino-NAD+ + Diphosphate in the cytosol. Nicotinate-nucleotide adenylyltransferase (EC 2.7.7.18), encoded by Asbog_RS13510 [WP_062165514_1].
- GTP + H2O -> GMP + H+ + Diphosphate in the cytosol. Nucleoside triphosphate pyrophosphorylase (gtp) (EC 3.6.1.8), encoded by Asbog_RS09435 [WP_062164957_1] or Asbog_RS13150 [WP_062165471_1] or WP_062165679.1.
- ATP + H2O -> AMP + H+ + Diphosphate in the cytosol. Nucleoside triphosphate pyrophosphorylase (atp) (EC 3.6.1.8), encoded by WP_062165679.1.
- ADP + Reduced thioredoxin -> DADP + H2O + Oxidized thioredoxin in the cytosol. Ribonucleoside-diphosphate reductase (ADP) (EC 1.17.4.1), encoded by trxA [WP_031240847_1] or Asbog_RS00835 [WP_062163746_1] or Asbog_RS13920 [WP_062165558_1] or (Asbog_RS08255 [WP_062164769_1] and Asbog_RS08265 [WP_083510969_1]).
- ATP + DAMP <-> ADP + DADP in the cytosol. Deoxyadenylate kinase (EC 2.7.4.3), encoded by Asbog_RS03715 [WP_062164122_1].
- ATP + DADP <-> ADP + DATP in the cytosol. Nucleoside-diphosphate kinase (ATP:dADP) (EC 2.7.4.6), encoded by ndk [WP_023978403_1].
- DATP + H2O -> DAMP + H+ + Diphosphate in the cytosol. Nucleoside triphosphate pyrophosphorylase (datp) (EC 3.6.1.19), encoded by WP_062165679.1.
- GDP + Reduced thioredoxin -> DGDP + H2O + Oxidized thioredoxin in the cytosol. Ribonucleoside-diphosphate reductase (GDP) (EC 1.17.4.1), encoded by trxA [WP_031240847_1] or Asbog_RS00835 [WP_062163746_1] or Asbog_RS13920 [WP_062165558_1] or (Asbog_RS08255 [WP_062164769_1] and Asbog_RS08265 [WP_083510969_1]).
- ATP + DGMP <-> ADP + DGDP in the cytosol. Deoxyguanylate kinase (dGMP:ATP) (EC 2.7.4.8), encoded by gmk [WP_083510656_1].
- ATP + DGDP <-> ADP + DGTP in the cytosol. Nucleoside-diphosphate kinase (ATP:dGDP) (EC 2.7.4.6), encoded by ndk [WP_023978403_1].
- DGTP + H2O -> DGMP + H+ + Diphosphate in the cytosol. Nucleoside triphosphate pyrophosphorylase (dgtp) (EC 3.6.1.19), encoded by Asbog_RS09435 [WP_062164957_1] or Asbog_RS13150 [WP_062165471_1] or WP_062165679.1.
- DGTP + H2O -> Deoxyguanosine + Inorganic triphosphate in the cytosol. Nucleoside triphosphate tripolyhydrolase (EC 3.1.5.1), encoded by Asbog_RS04235 [WP_062164197_1].
- GDP + Glutaredoxin (reduced) -> DGDP + Glutaredoxin (oxidized) + H2O in the cytosol. Ribonucleoside-diphosphate reductase (GDP) (glutaredoxin), no gene assigned.
- Reduced thioredoxin + UDP -> DUDP + H2O + Oxidized thioredoxin in the cytosol. Ribonucleoside-diphosphate reductase (UDP) (EC 1.17.4.1), encoded by trxA [WP_031240847_1] or Asbog_RS00835 [WP_062163746_1] or Asbog_RS13920 [WP_062165558_1] or (Asbog_RS08255 [WP_062164769_1] and Asbog_RS08265 [WP_083510969_1]).
- 2 Flavodoxin reduced + GTP + 2 H+ -> DGTP + 2 Flavodoxin semi oxidized + H2O in the cytosol. Ribonucleoside-triphosphate reductase (GTP) (flavodoxin), no gene assigned.
- ATP + Thymidine -> ADP + DTMP + H+ in the cytosol. Thymidine kinase (ATP:thymidine) (EC 2.7.1.21), encoded by WP_062164751.1.
- ATP + DTMP <-> ADP + DTDP in the cytosol. DTMP kinase (EC 2.7.4.9), encoded by tmk [WP_062164516_1].
- ATP + DTDP <-> ADP + DTTP in the cytosol. Nucleoside-diphosphate kinase (ATP:dTDP) (EC 2.7.4.6), encoded by ndk [WP_023978403_1].
- DTTP + H2O -> DTMP + H+ + Diphosphate in the cytosol. Nucleoside triphosphate pyrophosphorylase (dttp) (EC 3.6.1.19), encoded by WP_062165679.1.
- H2O + Xanthosine -> D-Ribose + Xanthine in the cytosol. Xanthosine hydrolase (EC 3.2.2.1), encoded by Asbog_RS02120 [WP_023979698_1].